Peptidyl-diphthamide biosynthesis in Nitrososphaera viennensis EN76

Class: Protein modification. Proteins placed by automatic annotation (unreviewed entries).

Member: 2-(3-amino-3-carboxypropyl)histidine synthase (EC 2.5.1.108). Genes: NVIE_013020 (A0A060HQU2)
  L-histidyl-[translation elongation factor 2] + S-adenosyl-L-methionine = 2-[(3S)-amino-3-carboxypropyl]-L-histidyl-[translation elongation factor 2] + S-methyl-5'-thioadenosine + H(+) [RHEA:36783]
Other members. Genes: NVIE_002640 (A0A060HGJ4)
